Pathway: Amino sugar and nucleotide sugar metabolism - Streptomyces tuirus
KEGG pathway stui00520
Organism: Streptomyces tuirus (Prokaryotes > Bacteria > Actinomycetota > Streptomyces)
The steps and any description are KEGG's general ones. This genome's genes are matched to them by orthology.
Class: Metabolism > Glycan biosynthesis and metabolism

## UDP-MurNAc biosynthesis, Fru-6P => UDP-MurNAc (module M00995, complete in this genome)
1) D-Fructose 6-phosphate => D-Glucosamine 6-phosphate. L-Glutamine + D-Fructose 6-phosphate <=> L-Glutamate + D-Glucosamine 6-phosphate (R00768, EC 2.6.1.16). Catalysed by glutamine---fructose-6-phosphate transaminase (isomerizing): glmS (GCM10017668_25100), glmS (GCM10017668_42860).
2) D-Glucosamine 6-phosphate <=> alpha-D-Glucosamine 1-phosphate. alpha-D-Glucosamine 1-phosphate <=> D-Glucosamine 6-phosphate (R02060, EC 5.4.2.10). Catalysed by phosphoglucosamine mutase: glmM (GCM10017668_42810).
3) alpha-D-Glucosamine 1-phosphate => N-Acetyl-alpha-D-glucosamine 1-phosphate. Acetyl-CoA + alpha-D-Glucosamine 1-phosphate <=> CoA + N-Acetyl-alpha-D-glucosamine 1-phosphate (R05332, EC 2.3.1.157). Catalysed by bifunctional UDP-N-acetylglucosamine pyrophosphorylase / glucosamine-1-phosphate N-acetyltransferase: glmU (GCM10017668_28330).
4) N-Acetyl-alpha-D-glucosamine 1-phosphate => UDP-N-acetyl-alpha-D-glucosamine. UTP + N-Acetyl-alpha-D-glucosamine 1-phosphate <=> Diphosphate + UDP-N-acetyl-alpha-D-glucosamine (R00416, EC 2.7.7.23). Catalysed by bifunctional UDP-N-acetylglucosamine pyrophosphorylase / glucosamine-1-phosphate N-acetyltransferase: glmU.
5) UDP-N-acetyl-alpha-D-glucosamine => UDP-N-acetyl-3-(1-carboxyvinyl)-D-glucosamine. Phosphoenolpyruvate + UDP-N-acetyl-alpha-D-glucosamine <=> UDP-N-acetyl-3-(1-carboxyvinyl)-D-glucosamine + Orthophosphate (R00660, EC 2.5.1.7). Catalysed by UDP-N-acetylglucosamine 1-carboxyvinyltransferase: murA (GCM10017668_26410), GCM10017668_54930.
6) UDP-N-acetyl-3-(1-carboxyvinyl)-D-glucosamine => UDP-N-acetylmuramate. UDP-N-acetylmuramate + NAD+ <=> UDP-N-acetyl-3-(1-carboxyvinyl)-D-glucosamine + NADH + H+ (R03191, EC 1.3.1.98). Catalysed by UDP-N-acetylmuramate dehydrogenase: murB (GCM10017668_42220). Alternatively: UDP-N-acetylmuramate + NADP+ <=> UDP-N-acetyl-3-(1-carboxyvinyl)-D-glucosamine + NADPH + H+ (R03192, EC 1.3.1.98). Catalysed by UDP-N-acetylmuramate dehydrogenase: murB.

## UDP-Glc biosynthesis, Glc => UDP-Glc (module M00549, complete in this genome)
1) alpha-D-Glucose => alpha-D-Glucose 6-phosphate. ATP + alpha-D-Glucose <=> ADP + alpha-D-Glucose 6-phosphate (R01786, EC 2.7.1.2). Catalysed by glucokinase: GCM10017668_06510, glkA (GCM10017668_17740), GCM10017668_31250, GCM10017668_57710. Alternatively: Polyphosphate + alpha-D-Glucose <=> Polyphosphate + alpha-D-Glucose 6-phosphate (R02189, EC 2.7.1.63). Catalysed by polyphosphate glucokinase: GCM10017668_46050.
2) alpha-D-Glucose 6-phosphate <=> D-Glucose 1-phosphate. D-Glucose 1-phosphate <=> alpha-D-Glucose 6-phosphate (R00959, EC 5.4.2.2). Catalysed by phosphoglucomutase: GCM10017668_67640.
3) D-Glucose 1-phosphate <=> UDP-glucose. UTP + D-Glucose 1-phosphate <=> Diphosphate + UDP-glucose (R00289, EC 2.7.7.9). Catalysed by UTP--glucose-1-phosphate uridylyltransferase: GCM10017668_28980.

## GDP-Man biosynthesis, Fru-6P => GDP-Man (module M01000, complete in this genome)
1) D-Fructose 6-phosphate <=> D-Mannose 6-phosphate. D-Mannose 6-phosphate <=> D-Fructose 6-phosphate (R00772, EC 5.3.1.8). Catalysed by mannose-6-phosphate isomerase: GCM10017668_27220.
2) D-Mannose 6-phosphate <=> D-Mannose 1-phosphate (R01818, EC 5.4.2.8). Catalysed by phosphomannomutase: manB (GCM10017668_27250), GCM10017668_44600; mannose-1-phosphate guanylyltransferase / phosphomannomutase: GCM10017668_09610.
3) D-Mannose 1-phosphate <=> GDP-mannose. GTP + D-Mannose 1-phosphate <=> Diphosphate + GDP-mannose (R00885, EC 2.7.7.13). Catalysed by mannose-1-phosphate guanylyltransferase: GCM10017668_27370; mannose-1-phosphate guanylyltransferase / phosphomannomutase: GCM10017668_09610.

## UDP-Gal biosynthesis, Gal => UDP-Gal (module M00554, complete in this genome)
1) alpha-D-Galactose => alpha-D-Galactose 1-phosphate. ATP + alpha-D-Galactose <=> ADP + alpha-D-Galactose 1-phosphate (R01092, EC 2.7.1.6). Catalysed by galactokinase: galK (GCM10017668_28480).
2) alpha-D-Galactose 1-phosphate <=> UDP-alpha-D-galactose. UDP-glucose + alpha-D-Galactose 1-phosphate <=> D-Glucose 1-phosphate + UDP-alpha-D-galactose (R00955, EC 2.7.7.12). Catalysed by UDPglucose--hexose-1-phosphate uridylyltransferase: GCM10017668_28500.

## Further reactions
* 1,6-Anhydro-N-acetyl-beta-muramate => N-Acetylmuramic acid 6-phosphate. ATP + 1,6-Anhydro-N-acetyl-beta-muramate + H2O <=> ADP + N-Acetylmuramic acid 6-phosphate (R12755, EC 2.7.1.170). Catalysed by anhydro-N-acetylmuramic acid kinase: anmK (GCM10017668_60460).
* UDP-glucose => UDP-glucuronate. UDP-glucose + H2O + 2 NAD+ <=> UDP-glucuronate + 2 NADH + 2 H+ (R00286, EC 1.1.1.22). Catalysed by UDPglucose 6-dehydrogenase: GCM10017668_27580.
* UDP-glucose <=> UDP-alpha-D-galactose (R00291, EC 5.1.3.2). Catalysed by UDP-glucose 4-epimerase: GCM10017668_26860, GCM10017668_28490, GCM10017668_39750, GCM10017668_61070, galE (GCM10017668_61830).
* D-Glucosamine 6-phosphate => D-Fructose 6-phosphate. D-Glucosamine 6-phosphate + H2O <=> D-Fructose 6-phosphate + Ammonia (R00765, EC 3.5.99.6). Catalysed by glucosamine-6-phosphate deaminase: nagB (GCM10017668_47660).
* Chitin => N-Acetyl-D-glucosamine. Chitin + H2O <=> N-Acetyl-D-glucosamine + Chitin (R01206, EC 3.2.1.14). Catalysed by chitinase: GCM10017668_10090, GCM10017668_48920.
* N-Acetyl-D-glucosamine 6-phosphate => D-Glucosamine 6-phosphate. N-Acetyl-D-glucosamine 6-phosphate + H2O <=> D-Glucosamine 6-phosphate + Acetate (R02059, EC 3.5.1.25). Catalysed by N-acetylglucosamine-6-phosphate deacetylase: GCM10017668_31260.
* N-Acetyl-D-glucosamine => N-Acetyl-D-glucosamine 6-phosphate. Protein N(pi)-phospho-L-histidine + N-Acetyl-D-glucosamine <=> Protein histidine + N-Acetyl-D-glucosamine 6-phosphate (R05199, EC 2.7.1.193). Catalysed by sugar PTS system EIIA component: GCM10017668_09630; N-acetylglucosamine PTS system EIICBA or EIICB component: GCM10017668_25980.
* Chitosan => D-Glucosaminide. Chitosan + H2O <=> D-Glucosaminide + Chitosan (R02833, EC 3.2.1.132). Catalysed by chitosanase: GCM10017668_67470.
* Chitin => Chitobiose. Chitin + H2O <=> Chitobiose + Chitin (R02334, EC 3.2.1.14). Catalysed by chitinase: GCM10017668_10090, GCM10017668_48920.
* Chitobiose => N-Acetyl-D-glucosamine. Chitobiose + H2O <=> 2 N-Acetyl-D-glucosamine (R00022, EC 3.2.1.52). Catalysed by beta-N-acetylhexosaminidase: GCM10017668_24810, GCM10017668_47650; hexosaminidase: GCM10017668_25070, GCM10017668_26350, GCM10017668_44090.
* N-Acetylmuramic acid 6-phosphate <=> N-Acetyl-D-glucosamine 6-phosphate. (R)-Lactate + N-Acetyl-D-glucosamine 6-phosphate <=> N-Acetylmuramic acid 6-phosphate + H2O (R08555, EC 4.2.1.126). Catalysed by N-acetylmuramic acid 6-phosphate etherase: murQ (GCM10017668_31080).
* N-Acetylmuramate => N-Acetylmuramic acid 6-phosphate. N-Acetylmuramate + Protein N(pi)-phospho-L-histidine <=> N-Acetylmuramic acid 6-phosphate + Protein histidine (R08559, EC 2.7.1.192). Catalysed by sugar PTS system EIIA component: GCM10017668_09630.
* alpha-D-Glucose 6-phosphate <=> beta-D-Fructose 6-phosphate (R02740, EC 5.3.1.9). Catalysed by glucose-6-phosphate isomerase: pgi2 (GCM10017668_15500), pgi1 (GCM10017668_59920).
* alpha-D-Glucose 6-phosphate <=> D-Fructose 6-phosphate (R13199, EC 5.3.1.9). Catalysed by glucose-6-phosphate isomerase: pgi2, pgi1.
* D-Glucose 1-phosphate <=> ADP-glucose. ATP + D-Glucose 1-phosphate <=> Diphosphate + ADP-glucose (R00948, EC 2.7.7.27). Catalysed by glucose-1-phosphate adenylyltransferase: glgC (GCM10017668_62730).
* D-Glucose 1-phosphate => dTDP-glucose. dTTP + D-Glucose 1-phosphate <=> Diphosphate + dTDP-glucose (R02328, EC 2.7.7.24). Catalysed by glucose-1-phosphate thymidylyltransferase: GCM10017668_04210.
* Arabinan => L-Arabinose. Arabinan + H2O <=> Arabinan + L-Arabinose (R01762, EC 3.2.1.55). Catalysed by alpha-L-arabinofuranosidase: GCM10017668_20600.
* D-Fructose => D-Fructose 6-phosphate. ATP + D-Fructose <=> ADP + D-Fructose 6-phosphate (R00760, EC 2.7.1.4). Catalysed by fructokinase: GCM10017668_15650.
* D-Glucose => alpha-D-Glucose 6-phosphate. Protein N(pi)-phospho-L-histidine + D-Glucose <=> Protein histidine + alpha-D-Glucose 6-phosphate (R02738, EC 2.7.1.199). Catalysed by sugar PTS system EIIA component: GCM10017668_09630.

## Modules complete in this genome
* UDP-Glc biosynthesis, Glc => UDP-Glc (M00549)
* UDP-Gal biosynthesis, Gal => UDP-Gal (M00554)
* UDP-GlcNAc biosynthesis, prokaryotes, Fru-6P => UDP-GlcNAc (M00909)
* UDP-MurNAc biosynthesis, Fru-6P => UDP-MurNAc (M00995)
* GDP-Man biosynthesis, Fru-6P => GDP-Man (M01000)
